Other glycan degradation - Catenulispora acidiphila
KEGG pathway cai00511
Organism: Catenulispora acidiphila (Prokaryotes > Bacteria > Actinomycetota > Catenulispora)
Genes are placed on KEGG's reference pathway by orthology. The organism may not use every step.
Class: Metabolism > Glycan biosynthesis and metabolism

## Genes
Caci_0886: alpha-L-fucosidase [K01206; EC 3.2.1.51]
Caci_1433: beta-galactosidase [K01190; EC 3.2.1.23]
Caci_1595: alpha-mannosidase [K01191; EC 3.2.1.24]
Caci_2258: alpha-mannosidase [K01191; EC 3.2.1.24]
Caci_2654: beta-galactosidase [K01190; EC 3.2.1.23]
Caci_3714: glucosylceramidase [K01201; EC 3.2.1.45]
Caci_3716: glucosylceramidase [K01201; EC 3.2.1.45]
Caci_3722: beta-mannosidase [K01192; EC 3.2.1.25]
Caci_3803: alpha-L-fucosidase 2 [K15923; EC 3.2.1.51]
Caci_4251: hexosaminidase [K12373; EC 3.2.1.52]
Caci_4810: hexosaminidase [K12373; EC 3.2.1.52]
Caci_4875: alpha-L-fucosidase [K01206; EC 3.2.1.51]
Caci_4906: glucosylceramidase [K01201; EC 3.2.1.45]
Caci_4932: alpha-L-fucosidase [K01206; EC 3.2.1.51]
Caci_4947: alpha-L-fucosidase [K01206; EC 3.2.1.51]
Caci_4961: beta-galactosidase [K01190; EC 3.2.1.23]
Caci_5237: alpha-L-fucosidase 2 [K15923; EC 3.2.1.51]
Caci_5654: hexosaminidase [K12373; EC 3.2.1.52]
Caci_6868: beta-galactosidase [K01190; EC 3.2.1.23]
Caci_7198: hexosaminidase [K12373; EC 3.2.1.52]
Caci_7221: glucosylceramidase [K01201; EC 3.2.1.45]
Caci_8105: hexosaminidase [K12373; EC 3.2.1.52]
